Eukaryotic Translation Termination

Organism: Xenopus tropicalis
Source: Reactome R-XTR-72764; GO: translational termination (GO:0006415)

Inferred computationally, by protein orthology, from the curated human pathway; names of forms and residue numbers follow that pathway's proteins.

References, PMID: 2684966, 15314182

Parent pathway: Translation

Steps (the source gives no order):

(1) N6AMT1:TRMT112 transfers CH3 group from AdoMet to ETF1 dimer
Inputs: ETF1 dimer:eRF3:GTP + 2 SAM
Outputs: Me-Q185-ETF1 dimer:eRF3:GTP + 2 SAH
Takes place in: cytosol
Catalysed by: N6AMT1:TRMT112, protein-glutamine N-methyltransferase activity
Where:
  ETF1 dimer:eRF3:GTP = complex of eRF3:GTP, ETF1 dimer
  eRF3:GTP = complex of GTP, GSPT1
  ETF1 dimer = complex of 2 ETF1
  SAM = S-adenosyl-L-methionine zwitterion
  Me-Q185-ETF1 dimer:eRF3:GTP = complex of eRF3:GTP, Me-Q185-ETF1 dimer
  Me-Q185-ETF1 dimer = complex of 2 Me-Q185-ETF1
  Me-Q185-ETF1: with N5-methyl-L-glutamine at 185
  SAH = S-adenosyl-L-homocysteine zwitterion
  N6AMT1:TRMT112 = complex of hemk2, trmt112
References, PMID: 18539146

(2) APEH hydrolyses NAc-Ser-protein
Inputs: NAc-Ser:protein + H2O
Outputs: NAc-Ser residue + protein
Takes place in: cytosol
Catalysed by: APEH, serine-type endopeptidase activity (EC 3.4.21.-)
Where:
  NAc-Ser:protein = complex of NAc-Ser residue, protein
  NAc-Ser residue = N-terminal N-acetyl-L-serine residue
References, PMID: 2006156, 1861871

Participating genes (5): A0A6I8SRY4, apeh, etf1, gspt1, trmt112